A KEGG organism pathway
Organism: Imperialibacter roseus (Prokaryotes > Bacteria > Bacteroidota > Imperialibacter)
Projected from a reference pathway through KEGG orthologs, so not all of it need apply to this organism.
Only part of this genome's gene assignments is listed here.

## Reactions
2-Hydroxymuconate semialdehyde => 2-Hydroxymuconate. 2-Hydroxymuconate semialdehyde + NAD+ + H2O <=> 2-Hydroxymuconate + NADH + H+ (R02762, EC 1.2.1.85). Catalysed by aminomuconate-semialdehyde/2-hydroxymuconate-6-semialdehyde dehydrogenase: RT717_22255.
3-Oxoadipyl-CoA => Succinyl-CoA + Acetyl-CoA. Succinyl-CoA + Acetyl-CoA <=> CoA + 3-Oxoadipyl-CoA (R00829, EC 2.3.1.16). Catalysed by acetyl-CoA acyltransferase: RT717_24270.
3-Hydroxypimeloyl-CoA => 3-Oxopimeloyl-CoA. 3-Hydroxypimeloyl-CoA + NAD+ <=> 3-Oxopimeloyl-CoA + NADH + H+ (R05305, EC 1.1.1.35). Catalysed by 3-hydroxyacyl-CoA dehydrogenase: RT717_24275.
3-Oxopimeloyl-CoA => Glutaryl-CoA. 3-Oxopimeloyl-CoA + CoA <=> Glutaryl-CoA + Acetyl-CoA (R05586, EC 2.3.1.16). Catalysed by acetyl-CoA acyltransferase: RT717_24270.
(S)-3-Hydroxybutanoyl-CoA => Acetoacetyl-CoA. (S)-3-Hydroxybutanoyl-CoA + NADP+ <=> Acetoacetyl-CoA + NADPH + H+ (R01976, EC 1.1.1.157). Catalysed by 3-hydroxybutyryl-CoA dehydrogenase: RT717_11905.
Acetoacetyl-CoA => Acetyl-CoA. 2 Acetyl-CoA <=> CoA + Acetoacetyl-CoA (R00238, EC 2.3.1.16, 2.3.1.9). Catalysed by acetyl-CoA C-acetyltransferase: RT717_07540; acetyl-CoA acyltransferase: RT717_24270.
Glutaconyl-1-CoA => Crotonoyl-CoA. Glutaconyl-1-CoA <=> Crotonoyl-CoA + CO2 (R03028, EC 1.3.8.6, 7.2.4.5). Catalysed by carboxybiotin decarboxylase: RT717_22875.

The pathway described above: Benzoate degradation - Imperialibacter roseus
KEGG pathway iro00362
Class: Metabolism > Xenobiotics biodegradation and metabolism
